UDP-alpha-D-glucuronate biosynthesis in Phytopseudomonas argentinensis

Class: Nucleotide-sugar biosynthesis. Proteins placed by automatic annotation (unreviewed entries).

Sub-pathway: UDP-alpha-D-glucuronate from UDP-alpha-D-glucose
Step 1 of 1: UDP-glucose 6-dehydrogenase (EC 1.1.1.22). Genes: SAMN05216602_2507 (A0A1I3KHB7)
  UDP-alpha-D-glucose + 2 NAD(+) + H2O = UDP-alpha-D-glucuronate + 2 NADH + 3 H(+) [RHEA:23596]
